Organism: Homo sapiens
Evidence: text mining, prediction, high-throughput screens or automatic expansion of pathway diagrams; not curated as such by hand

Text-mined or predicted regulation:
- KMT2A (Histone-lysine N-methyltransferase 2A) induces transcription of [this gene product] [ExTRI; PMID 23629655]
- TP53 (Cellular tumor antigen p53) regulates transcription of [this gene product] [PAZAR, DoRothEA confidence D; PMID 21394211]
- Transcription factors without a cited paper, each regulates transcription of [this gene product]: CTCF [ARACNe-GTEx, PAZAR, DoRothEA confidence D]; ETS1, FOXP1, HNF4A, SPI1, STAT1 [PAZAR, DoRothEA confidence D]; LEF1, SNAPC4, STAT2, TEAD2 [ReMap, DoRothEA confidence D]; MAX [ENCODE-proximal]
- Phosphorylation at Ser138 by TTK [PhosphoNetworks]
- Phosphorylation at Thr252 by TTK [PhosphoNetworks]
- Phosphorylation at Ser497 by TTK [PhosphoNetworks]

Target: RBBP5
Identifier: Q15291
Protein name: Retinoblastoma-binding protein 5